Organism: Gordonia desulfuricans. Proteins placed by automatic annotation (unreviewed entries).

Other members. Genes: GYA93_06145 (A0A7K3LLN4)

Pathway: guanine degradation (purine metabolism) in Gordonia desulfuricans.
